1,4-dihydroxy-2-naphthoate biosynthesis in Deinococcus psychrotolerans

Class: Quinol/quinone metabolism. Proteins placed by automatic annotation (unreviewed entries).

Other members. Genes: menC (EHF33_04205, A0A3G8Y9L0), menC (EHF33_17665, A0A3G8YHG8)
